# Phosphotransferase system (PTS) - Metabacillus rhizosphaerae
KEGG pathway mrl02060
Organism: Metabacillus rhizosphaerae (Prokaryotes > Bacteria > Bacilli > Metabacillus)
Derived from the reference map by orthology, which does not show that the pathway is active here.
Class: Environmental Information Processing > Membrane transport

## Interactions and regulation (reference wiring, genes placed by orthology)
  ptsP activates WCV66_13745 [ptsH] group (WCV66_13745 [ptsH], WCV66_13870 [ptsH], WCV66_15550 [ptsH], WCV66_21275 [ptsH]) by phosphorylation.
  WCV66_13745 [ptsH] group activates WCV66_13655 [crr], nagE, WCV66_23765 [scrA], WCV66_24425 [bglF]/WCV66_24560 [bglF], the complex of treP + WCV66_13655 [crr], WCV66_06315 [cmtB]/WCV66_06305 [mtlA]/WCV66_08545 [mtlA], the complex of WCV66_06930 [ulaA] + WCV66_06925 [ulaB], ptsG and WCV66_01185 [manP] by phosphorylation.
  WCV66_13655 [crr] is linked to D-Glucose 6-phosphate (relation type not given).
  ptsG is linked to D-Glucose 6-phosphate (relation type not given).
  nagE is linked to N-Acetyl-D-glucosamine 6-phosphate (relation type not given).
  WCV66_13655 [crr] is linked to Maltose 6'-phosphate/D-Glucose 6-phosphate (relation type not given).
  WCV66_24425 [bglF]/WCV66_24560 [bglF] is linked to Arbutin 6-phosphate/Salicin 6-phosphate (relation type not given).
  WCV66_23765 [scrA] is linked to Sucrose 6-phosphate (relation type not given).
  WCV66_13655 [crr] is linked to Arbutin 6-phosphate/Salicin 6-phosphate/6-Phospho-beta-D-glucosyl-(1,4)-D-glucose (relation type not given).
  WCV66_13655 [crr] is linked to N-Acetylmuramic acid 6-phosphate (relation type not given).
  The complex of treP + WCV66_13655 [crr] is linked to alpha,alpha'-Trehalose 6-phosphate (relation type not given).
  WCV66_01185 [manP] activates D-Mannose 6-phosphate by phosphorylation.
  WCV66_06315 [cmtB]/WCV66_06305 [mtlA]/WCV66_08545 [mtlA] is linked to D-Mannitol 1-phosphate (relation type not given).
  The complex of WCV66_06930 [ulaA] + WCV66_06925 [ulaB] is linked to L-Ascorbate 6-phosphate (relation type not given).
  WCV66_13745 [ptsH] group activates WCV66_20810 [fruA] by phosphorylation.
  D-Glucose is linked to WCV66_13655 [crr] (relation type not given).
  pfkB is linked to beta-D-Fructose 1,6-bisphosphate (relation type not given).
  N-Acetyl-D-glucosamine is linked to nagE (relation type not given).
  Maltose/D-Glucose is linked to WCV66_13655 [crr] (relation type not given).
  D-Glucose/D-Glucoside is linked to ptsG (relation type not given).
  Sucrose is linked to WCV66_23765 [scrA] (relation type not given).
  Arbutin/Salicin is linked to WCV66_24425 [bglF]/WCV66_24560 [bglF] (relation type not given).
  Arbutin/Salicin/Cellobiose is linked to WCV66_13655 [crr] (relation type not given).
  alpha,alpha-Trehalose is linked to the complex of treP + WCV66_13655 [crr] (relation type not given).
  N-Acetylmuramate is linked to WCV66_13655 [crr] (relation type not given).
  Mannitol is linked to WCV66_06315 [cmtB]/WCV66_06305 [mtlA]/WCV66_08545 [mtlA] (relation type not given).
  D-Mannose activates WCV66_01185 [manP] by phosphorylation.
  Ascorbate is linked to the complex of WCV66_06930 [ulaA] + WCV66_06925 [ulaB] (relation type not given).

## Genes
  ptsP (WCV66_21270): (GenBank) phosphoenolpyruvate--protein phosphotransferase [K08483; EC 2.7.3.9]
  WCV66_13745: HPr family phosphocarrier protein [K02784]
  WCV66_13870: phosphocarrier protein HPr [K02784]
  WCV66_15550: HPr family phosphocarrier protein [K02784]
  WCV66_21275: phosphocarrier protein HPr [K02784]
  ptsG (WCV66_21280): (GenBank) glucose-specific PTS transporter subunit IIBC [K20118; EC 2.7.1.199]
  WCV66_13655: PTS glucose transporter subunit IIA [K02777; EC 2.7.1.-]
  nagE (WCV66_26295): (GenBank) N-acetylglucosamine-specific PTS transporter subunit IIBC [K02804; EC 2.7.1.193]
  WCV66_18980: PTS transporter subunit IIBC [K20108; EC 2.7.1.208]
  WCV66_23765: PTS transporter subunit EIIC [K02810; EC 2.7.1.211]
  WCV66_24425: beta-glucoside-specific PTS transporter subunit IIABC [K02757; EC 2.7.1.-]
  WCV66_24560: beta-glucoside-specific PTS transporter subunit IIABC [K02757; EC 2.7.1.-]
  treP (WCV66_04095): (GenBank) PTS system trehalose-specific EIIBC component [K02819; EC 2.7.1.201]
  WCV66_01185: PTS fructose transporter subunit IIABC [K25814; EC 2.7.1.191]
  WCV66_06315: PTS sugar transporter subunit IIA [K02798; EC 2.7.1.197]
  WCV66_06305: PTS mannitol transporter subunit IICB [K02800; EC 2.7.1.197]
  WCV66_08545: PTS transporter subunit EIIC [K02800; EC 2.7.1.197]
  WCV66_06925: PTS sugar transporter subunit IIB [K02822; EC 2.7.1.194]
  WCV66_06930: PTS sugar transporter subunit IIC [K03475]
  WCV66_20810: fructose-specific PTS transporter subunit EIIC [K02770; EC 2.7.1.202]
  pfkB (WCV66_20815): (GenBank) 1-phosphofructokinase [K00882; EC 2.7.1.56]
